A KEGG organism pathway
Organism: Corynebacterium comes (Prokaryotes > Bacteria > Actinomycetota > Corynebacterium)
Derived from the reference map by orthology, which does not show that the pathway is active here.

Reactions:
* Acrylamide => Acrylic acid. Acrylic acid + Ammonia <=> Acrylamide + H2O (R05551, EC 3.5.1.4). Catalysed by amidase: nylA (CETAM_12530).
* 2-Phenylacetamide => Phenylacetic acid. 2-Phenylacetamide + H2O <=> Phenylacetic acid + Ammonia (R02540, EC 3.5.1.4). Catalysed by amidase: nylA.

This pathway is Styrene degradation - Corynebacterium comes.
KEGG pathway ccoe00643
Class: Metabolism > Xenobiotics biodegradation and metabolism
